Fructose and mannose metabolism - Cyphomyrmex costatus
KEGG pathway ccoa00051
Organism: Cyphomyrmex costatus (Eukaryotes > Animals > Insects > Hymenoptera)
The steps and any description are KEGG's general ones. This genome's genes are matched to them by orthology.
Only part of this genome's gene assignments is listed here.
Class: Metabolism > Carbohydrate metabolism

## GDP-L-Fuc biosynthesis, GDP-Man => GDP-L-Fuc (module M01016, complete in this genome)
1) GDP-mannose => GDP-4-dehydro-6-deoxy-D-mannose. GDP-mannose <=> GDP-4-dehydro-6-deoxy-D-mannose + H2O (R00888, EC 4.2.1.47). Catalysed by GDPmannose 4,6-dehydratase: Gmd (108771714).
2) GDP-4-dehydro-6-deoxy-D-mannose => GDP-L-fucose. GDP-L-fucose + NADP+ <=> GDP-4-dehydro-6-deoxy-D-mannose + NADPH + H+ (R05692, EC 1.1.1.271). Catalysed by GDP-L-fucose synthase: Gmer (108781798).

## GDP-Man biosynthesis, Fru-6P => GDP-Man (module M01000, complete in this genome)
1) D-Fructose 6-phosphate <=> D-Mannose 6-phosphate. D-Mannose 6-phosphate <=> D-Fructose 6-phosphate (R00772, EC 5.3.1.8). Catalysed by mannose-6-phosphate isomerase: 108775375.
2) D-Mannose 6-phosphate <=> D-Mannose 1-phosphate (R01818, EC 5.4.2.8). Catalysed by phosphomannomutase: Pmm2 (108781022).
3) D-Mannose 1-phosphate => GDP-mannose. Reaction R00885.

## Further reactions
  D-Fructose 6-phosphate => D-Fructose 1,6-bisphosphate. ATP + D-Fructose 6-phosphate <=> ADP + D-Fructose 1,6-bisphosphate (R00756, EC 2.7.1.11). Catalysed by 6-phosphofructokinase 1: Pfk (108781705).
  D-Fructose 1,6-bisphosphate => D-Fructose 6-phosphate. D-Fructose 1,6-bisphosphate + H2O <=> D-Fructose 6-phosphate + Orthophosphate (R00762, EC 3.1.3.11). Catalysed by fructose-1,6-bisphosphatase I: fbp (108773016).
  D-Fructose 1,6-bisphosphate <=> D-Glyceraldehyde 3-phosphate. D-Fructose 1,6-bisphosphate <=> Glycerone phosphate + D-Glyceraldehyde 3-phosphate (R01068, EC 4.1.2.13). Catalysed by fructose-bisphosphate aldolase, class I: Ald1 (108774195).
  D-Glyceraldehyde 3-phosphate <=> Glycerone phosphate (R01015, EC 5.3.1.1). Catalysed by triosephosphate isomerase (TIM): Tpi (108776009).
  beta-D-Fructose 2,6-bisphosphate => D-Fructose 6-phosphate. beta-D-Fructose 2,6-bisphosphate + H2O <=> D-Fructose 6-phosphate + Orthophosphate (R00763, EC 3.1.3.46). Catalysed by 6-phosphofructo-2-kinase / fructose-2,6-biphosphatase 3: 108772134; 6-phosphofructo-2-kinase / fructose-2,6-biphosphatase 2: Pfrx (108774938).
  D-Fructose => D-Fructose 1-phosphate. ATP + D-Fructose <=> ADP + D-Fructose 1-phosphate (R00866, EC 2.7.1.3). Catalysed by ketohexokinase: 108778111.
  D-Fructose 1-phosphate <=> Glycerone phosphate + D-Glyceraldehyde (R02568, EC 4.1.2.13). Catalysed by fructose-bisphosphate aldolase, class I: Ald1.
  beta-D-Fructose 2,6-bisphosphate => beta-D-Fructose 6-phosphate. beta-D-Fructose 2,6-bisphosphate + H2O <=> beta-D-Fructose 6-phosphate + Orthophosphate (R02731, EC 3.1.3.46). Catalysed by 6-phosphofructo-2-kinase / fructose-2,6-biphosphatase 3: 108772134.
  D-Sorbitol <=> D-Fructose. D-Sorbitol + NAD+ <=> D-Fructose + NADH + H+ (R00875, EC 1.1.1.14). Catalysed by L-iditol 2-dehydrogenase: 108773984.

## Modules complete in this genome
  GDP-L-Fuc biosynthesis, GDP-Man => GDP-L-Fuc (M01016)
  GDP-Man biosynthesis, Man => GDP-Man (M01015)
  GDP-Man biosynthesis, Fru-6P => GDP-Man (M01000)
